MapMan bin: Chromatin organisation > nucleosome remodeling > SWR1 chromatin remodeling complex > ATPase component PIE1
Species: Spirodela polyrhiza
Database: MapMan bin assignment (PLAZA 5.0)
Identifier: 12.4.4.1
Parent bin: Chromatin organisation > nucleosome remodeling > SWR1 chromatin remodeling complex

Genes assigned to this bin (1):
- Spipo15G0005500
